# TSHZ3
Organism: Homo sapiens
Evidence: text mining, prediction, high-throughput screens or automatic expansion of pathway diagrams; not curated as such by hand
Identifier: Q63HK5
Protein name: Teashirt homolog 3

Text-mined or predicted regulation:
- Transcription factors without a cited paper, each regulates transcription of TSHZ3: CTCF, EGR1, ESR1, FOS, FOXA1, GATA3, PRDM14, RUNX1, SOX2, STAT1, TAL1, TFAP2C, TP53, ZNF263 [PAZAR, DoRothEA confidence D]; ETS1 [ARACNe-GTEx, PAZAR, DoRothEA confidence D]; MBD2, MYOD1 [ReMap, DoRothEA confidence D]